# Vancomycin resistance - Endosymbiont 'TC1' of Trimyema compressum
KEGG pathway ett01502
Organism: Endosymbiont 'TC1' of Trimyema compressum (Prokaryotes > Bacteria > other Bacillota > unclassified Bacillota)
Projected from a reference pathway through KEGG orthologs, so not all of it need apply to this organism.
Only part of this genome's gene assignments is listed here.
Class: Human Diseases > Drug resistance: antimicrobial

[Interactions and regulation (reference wiring, genes placed by orthology)]
Vancomycin is linked to AZF37_00045 [vanSB] (relation type not given).

[Genes]
AZF37_02380: hypothetical protein [K01000; EC 2.7.8.13]
AZF37_06895: hypothetical protein [K01775; EC 5.1.1.1]
AZF37_04870: hypothetical protein [K01921; EC 6.3.2.4]
AZF37_02375: hypothetical protein [K01929; EC 6.3.2.10]
AZF37_02395: hypothetical protein [K02563; EC 2.4.1.227]
AZF37_00045: hypothetical protein [K18345; EC 2.7.13.3]
